Organism: Leptomonas seymouri. Proteins placed by automatic annotation (unreviewed entries).

Other members. Genes: ABL78_4848 (A0A0N0P5K3)

Pathway: FMN biosynthesis (cofactor biosynthesis) in Leptomonas seymouri.
